UMP biosynthesis via de novo pathway in Clohesyomyces aquaticus

Class: Pyrimidine metabolism. Proteins placed by automatic annotation (unreviewed entries).

Sub-pathway: (S)-dihydroorotate from bicarbonate
Step 2 of 3: aspartate carbamoyltransferase (EC 2.1.3.2); carbamoyl-phosphate synthase (glutamine-hydrolyzing) (EC 6.3.5.5); carbamoyl-phosphate synthase (ammonia) (EC 6.3.4.16); glutaminase (EC 3.5.1.2). Genes: BCR34DRAFT_597410 (A0A1Y2A2R4)
  carbamoyl phosphate + L-aspartate = N-carbamoyl-L-aspartate + phosphate + H(+) [RHEA:20013]
  hydrogencarbonate + L-glutamine + 2 ATP + H2O = carbamoyl phosphate + L-glutamate + 2 ADP + phosphate + 2 H(+) [RHEA:18633]
  hydrogencarbonate + NH4(+) + 2 ATP = carbamoyl phosphate + 2 ADP + phosphate + 2 H(+) [RHEA:18029]
  L-glutamine + H2O = L-glutamate + NH4(+) [RHEA:15889]

Sub-pathway: orotate from (S)-dihydroorotate (quinone route)
Step 1 of 1: dihydroorotate dehydrogenase (quinone) (EC 1.3.5.2). Genes: BCR34DRAFT_571768 (A0A1Y1Z6E9)
  (S)-dihydroorotate + a quinone = orotate + a quinol [RHEA:30187]

Sub-pathway: UMP from orotate
Step 1 of 2: orotate phosphoribosyltransferase (EC 2.4.2.10). Genes: BCR34DRAFT_566988 (A0A1Y1ZJ99)
  orotidine 5'-phosphate + diphosphate = orotate + 5-phospho-alpha-D-ribose 1-diphosphate [RHEA:10380]

Not placed at a step:
Other members. Genes: BCR34DRAFT_525734 (A0A1Y1YAJ7), BCR34DRAFT_518448 (A0A1Y1ZAJ4)
